Pathway: Nitrogen metabolism - Arsenophonus sp. aPb
KEGG pathway arse00910
Organism: Arsenophonus sp. aPb (Prokaryotes > Bacteria > Enterobacteria > Arsenophonus)
Genes are placed on KEGG's reference pathway by orthology. The organism may not use every step.
Only part of this genome's gene assignments is listed here.
Class: Metabolism > Energy metabolism

Reactions:
Ammonia => L-Glutamine. ATP + L-Glutamate + Ammonia <=> ADP + Orthophosphate + L-Glutamine (R00253, EC 6.3.1.2). Catalysed by glutamine synthetase: glnA (QE177_00735).
L-Glutamate <=> Ammonia. L-Glutamate + NADP+ + H2O <=> 2-Oxoglutarate + Ammonia + NADPH + H+ (R00248, EC 1.4.1.4). Catalysed by glutamate dehydrogenase (NADP+): gdhA (QE177_00270).
Hydroxylamine => Ammonia. Ammonia + NAD+ + H2O <=> Hydroxylamine + NADH + H+ (R00143, EC 1.7.99.1). Catalysed by hydroxylamine reductase: hcp (QE177_03355).
